EMBL GEMs Mycobacterium longobardum DSM 45394: Putative Transporters
Organism: Mycobacterium longobardum DSM 45394
3 reactions.
The model file names no subsystems; reactions are grouped by the subsystem or pathway that their identifiers have in BiGG, VMH, KEGG or MetaCyc, so a group may be only a fragment of its pathway.

- D-Glucarate [extracellular space] + H+ [extracellular space] <-> D-Glucarate [cytosol] + H+ [cytosol]. D-glucarate transport via proton symport, reversible, no gene assigned.
- 3-hydroxycinnamic acid [extracellular space] + H+ [extracellular space] <-> 3-hydroxycinnamic acid [cytosol] + H+ [cytosol]. 3-hydroxycinnamic acid transport via proton symport, reversible, no gene assigned.
- 3-(3-hydroxy-phenyl)propionate [extracellular space] + H+ [extracellular space] <-> 3-(3-hydroxy-phenyl)propionate [cytosol] + H+ [cytosol]. 3-(3-hydroxyphenyl)propionate transport via proton symport, reversible, no gene assigned.